Pathway: beta-Alanine metabolism - Paraburkholderia bonniea
KEGG pathway pbon00410
Organism: Paraburkholderia bonniea (Prokaryotes > Bacteria > Betaproteobacteria > Paraburkholderia)
Derived from the reference map by orthology, which does not show that the pathway is active here.
Class: Metabolism > Metabolism of other amino acids

## Reactions
Propanoyl-CoA <=> Propenoyl-CoA. Electron-transferring flavoprotein + Propanoyl-CoA <=> Reduced electron-transferring flavoprotein + Propenoyl-CoA (R04432, EC 1.3.8.1). Catalysed by butyryl-CoA dehydrogenase: QS306_13540.
Propenoyl-CoA <=> 3-Hydroxypropionyl-CoA. 3-Hydroxypropionyl-CoA <=> Propenoyl-CoA + H2O (R03045, EC 4.2.1.17). Catalysed by enoyl-CoA hydratase: QS306_02940.
3-Oxopropanoate => Acetyl-CoA. 3-Oxopropanoate + CoA + NAD+ <=> Acetyl-CoA + CO2 + NADH + H+ (R00705, EC 1.2.1.18, 1.2.1.27). Catalysed by malonate-semialdehyde dehydrogenase (acetylating) / methylmalonate-semialdehyde dehydrogenase: QS306_01205.
3-Oxopropanoate => Acetyl-CoA. 3-Oxopropanoate + CoA + NADP+ <=> Acetyl-CoA + CO2 + NADPH + H+ (R00706, EC 1.2.1.18). Catalysed by malonate-semialdehyde dehydrogenase (acetylating) / methylmalonate-semialdehyde dehydrogenase: QS306_01205.
3-Oxopropanoate <=> beta-Alanine. L-Alanine + 3-Oxopropanoate <=> Pyruvate + beta-Alanine (R00907, EC 2.6.1.18). Catalysed by beta-alanine--pyruvate transaminase: QS306_14150.
beta-Alanine <=> 3-Oxopropanoate. beta-Alanine + 2-Oxoglutarate <=> 3-Oxopropanoate + L-Glutamate (R00908, EC 2.6.1.19). Catalysed by 4-aminobutyrate aminotransferase: QS306_14810.
beta-Alanine => Pantothenate. ATP + (R)-Pantoate + beta-Alanine <=> AMP + Diphosphate + Pantothenate (R02473, EC 6.3.2.1). Catalysed by pantoate--beta-alanine ligase: panC (QS306_10480).
L-Aspartate => beta-Alanine. L-Aspartate <=> beta-Alanine + CO2 (R00489, EC 4.1.1.11). Catalysed by aspartate 1-decarboxylase: QS306_10485.
3-Aminopropanal => beta-Alanine. 3-Aminopropanal + NAD+ + H2O <=> beta-Alanine + NADH + H+ (R00904, EC 1.2.1.3). Catalysed by aldehyde dehydrogenase (NAD+): QS306_01995.
4-Aminobutyraldehyde => 4-Aminobutanoate. 4-Aminobutyraldehyde + NAD+ + H2O <=> 4-Aminobutanoate + NADH + H+ (R02549, EC 1.2.1.3). Catalysed by aldehyde dehydrogenase (NAD+): QS306_01995.
